L-methionine biosynthesis via salvage pathway in Roseovarius tolerans

Class: Amino-acid biosynthesis. Proteins placed by automatic annotation (unreviewed entries).

Sub-pathway: S-methyl-5-thio-alpha-D-ribose 1-phosphate from S-methyl-5'-thioadenosine (phosphorylase route)
Step 1 of 1: S-methyl-5'-thioadenosine phosphorylase (EC 2.4.2.28). Genes: mtnP (ROTO_23830, A0A0L6CTI2)
  S-methyl-5'-thioadenosine + phosphate = 5-(methylsulfanyl)-alpha-D-ribose 1-phosphate + adenine [RHEA:11852]
